Isomerases: intramolecular oxidoreductases (EC 5.3) in the metabolic network rhea_EMENI of Emericella nidulans (strain FGSC A4 / ATCC 38163 / CBS 112.46 / NRRL 194 / M139) (Aspergillus nidulans)

- phosphoribosylanthranilate isomerase: 1-(2-carboxyphenylamino)-1-deoxy-D-ribulose 5-phosphate <=> N-(5-phospho-beta-D-ribosyl)anthranilate [generic compartment 1]. Genes: AN0648. EC 5.3.1.24
- S-methyl-5-thioribose-1-phosphate isomerase: 5-(methylsulfanyl)-alpha-D-ribose 1-phosphate <=> 5-(methylsulfanyl)-D-ribulose 1-phosphate [generic compartment 1]. Genes: AN4290. EC 5.3.1.23
- triose-phosphate isomerase: D-glyceraldehyde 3-phosphate <=> dihydroxyacetone phosphate [generic compartment 1]. Genes: AN6900. EC 5.3.1.1
- mannose-6-phosphate isomerase: beta-D-fructose 6-phosphate <=> alpha-D-mannose 6-phosphate [generic compartment 1]. Genes: AN0667. EC 5.3.1.8
